Methane metabolism in unclassified Roseburia (metagenomic species pangenome msp_0805)
Subsystem of Gut microbiome atlas model msp_0805, a genome-scale metabolic model of unclassified Roseburia (metagenomic species pangenome msp_0805). It holds 7 reactions.
The model file names no subsystems; reactions are grouped by the subsystem or pathway that their identifiers have in BiGG, VMH, KEGG or MetaCyc, so a group may be only a fragment of its pathway.

1. rxn07849, EC 1.2.99.5
   H2O + Formylmethanofuran <-> Formate + Methanofuran  (cytosol)

2. Formate:NADP+ oxidoreductase, EC 1.2.1.43
   NADP + Formate -> NADPH + CO2  (cytosol)

3. rxn11858, EC 4.1.3.-
   H2O + Acetyl-CoA + 2-Oxoadipate -> CoA + H+ + (R)-(homo)2citrate  (cytosol)

4. rxn11859, EC 4.1.3.-
   H2O + Acetyl-CoA + 2-Oxopimelate -> CoA + H+ + (R)-(homo)3citrate  (cytosol)

5. ATP:D-fructose-6-phosphate 1-phosphotransferase, EC 2.7.1.11
   ATP + D-fructose-6-phosphate -> ADP + D-fructose-1,6-bisphosphate  (cytosol)

6. D-Fructose-1,6-bisphosphate 1-phosphohydrolase, EC 3.1.3.11
   H2O + D-fructose-1,6-bisphosphate -> Phosphate + H+ + D-fructose-6-phosphate  (cytosol)

7. D-Fructose-1,6-bisphosphate D-glyceraldehyde-3-phosphate-lyase, EC 4.1.2.13
   D-fructose-1,6-bisphosphate <-> Glycerone-phosphate + Glyceraldehyde3-phosphate  (cytosol)